Glycogen biosynthesis in Paenibacillus lemnae

Class: Glycan biosynthesis. Proteins placed by automatic annotation (unreviewed entries).

Member: glucose-1-phosphate adenylyltransferase (EC 2.7.7.27). Genes: glgC (HII30_05625, A0A848M2X9), glgC (HII30_09100, A0A848M8U1)
  alpha-D-glucose 1-phosphate + ATP + H(+) = ADP-alpha-D-glucose + diphosphate [RHEA:12120]
Member: starch synthase (EC 2.4.1.21). Genes: glgA (HII30_09090, A0A848M761)
  [(1->4)-alpha-D-glucosyl](n) + ADP-alpha-D-glucose = [(1->4)-alpha-D-glucosyl](n+1) + ADP + H(+) [RHEA:18189]
Other members. Genes: glgB (HII30_09095, A0A848M7S6)
